Transferases: transferring aldehyde or ketonic groups (EC 2.2) in the metabolic network rhea_THEMA of Thermotoga maritima (strain ATCC 43589 / DSM 3109 / JCM 10099 / NBRC 100826 / MSB8)

- transaldolase: beta-D-fructose 6-phosphate + D-erythrose 4-phosphate <=> D-glyceraldehyde 3-phosphate + D-sedoheptulose 7-phosphate [generic compartment 1]. Genes: TM_0295. EC 2.2.1.2
- 1-deoxy-D-xylulose-5-phosphate synthase: D-glyceraldehyde 3-phosphate + H(+) + pyruvate <=> CO2 + 1-deoxy-D-xylulose 5-phosphate [generic compartment 1]. Genes: TM_1770. EC 2.2.1.7
